Amino sugar and nucleotide sugar metabolism - Mycolicibacterium crocinum
KEGG pathway mcro00520
Organism: Mycolicibacterium crocinum (Prokaryotes > Bacteria > Actinomycetota > Mycolicibacterium)
Genes are placed on KEGG's reference pathway by orthology. The organism may not use every step.
Class: Metabolism > Carbohydrate metabolism

## UDP-MurNAc biosynthesis, Fru-6P => UDP-MurNAc (module M00995, complete in this genome)
Step 1: D-Fructose 6-phosphate => D-Glucosamine 6-phosphate. L-Glutamine + D-Fructose 6-phosphate <=> L-Glutamate + D-Glucosamine 6-phosphate (R00768, EC 2.6.1.16). Catalysed by glutamine---fructose-6-phosphate transaminase (isomerizing): glmS (MI149_07170).
Step 2: D-Glucosamine 6-phosphate <=> alpha-D-Glucosamine 1-phosphate. alpha-D-Glucosamine 1-phosphate <=> D-Glucosamine 6-phosphate (R02060, EC 5.4.2.10). Catalysed by phosphoglucosamine mutase: glmM (MI149_07145).
Step 3: alpha-D-Glucosamine 1-phosphate => N-Acetyl-alpha-D-glucosamine 1-phosphate. Acetyl-CoA + alpha-D-Glucosamine 1-phosphate <=> CoA + N-Acetyl-alpha-D-glucosamine 1-phosphate (R05332, EC 2.3.1.157). Catalysed by bifunctional UDP-N-acetylglucosamine pyrophosphorylase / glucosamine-1-phosphate N-acetyltransferase: glmU (MI149_23590).
Step 4: N-Acetyl-alpha-D-glucosamine 1-phosphate => UDP-N-acetyl-alpha-D-glucosamine. UTP + N-Acetyl-alpha-D-glucosamine 1-phosphate <=> Diphosphate + UDP-N-acetyl-alpha-D-glucosamine (R00416, EC 2.7.7.23). Catalysed by bifunctional UDP-N-acetylglucosamine pyrophosphorylase / glucosamine-1-phosphate N-acetyltransferase: glmU.
Step 5: UDP-N-acetyl-alpha-D-glucosamine => UDP-N-acetyl-3-(1-carboxyvinyl)-D-glucosamine. Phosphoenolpyruvate + UDP-N-acetyl-alpha-D-glucosamine <=> UDP-N-acetyl-3-(1-carboxyvinyl)-D-glucosamine + Orthophosphate (R00660, EC 2.5.1.7). Catalysed by UDP-N-acetylglucosamine 1-carboxyvinyltransferase: murA (MI149_22280).
Step 6: UDP-N-acetyl-3-(1-carboxyvinyl)-D-glucosamine => UDP-N-acetylmuramate. UDP-N-acetylmuramate + NAD+ <=> UDP-N-acetyl-3-(1-carboxyvinyl)-D-glucosamine + NADH + H+ (R03191, EC 1.3.1.98). Catalysed by UDP-N-acetylmuramate dehydrogenase: MI149_04155. Alternatively: UDP-N-acetylmuramate + NADP+ <=> UDP-N-acetyl-3-(1-carboxyvinyl)-D-glucosamine + NADPH + H+ (R03192, EC 1.3.1.98). Catalysed by UDP-N-acetylmuramate dehydrogenase: MI149_04155.

## UDP-Glc biosynthesis, Glc => UDP-Glc (module M00549, complete in this genome)
Step 1: alpha-D-Glucose => alpha-D-Glucose 6-phosphate. ATP + alpha-D-Glucose <=> ADP + alpha-D-Glucose 6-phosphate (R01786, EC 2.7.1.2). Catalysed by glucokinase: MI149_05615. Alternatively: Polyphosphate + alpha-D-Glucose <=> Polyphosphate + alpha-D-Glucose 6-phosphate (R02189, EC 2.7.1.63). Catalysed by polyphosphate glucokinase: MI149_12445.
Step 2: alpha-D-Glucose 6-phosphate <=> D-Glucose 1-phosphate. D-Glucose 1-phosphate <=> alpha-D-Glucose 6-phosphate (R00959, EC 5.4.2.2). Catalysed by phosphoglucomutase: pgm (MI149_10295).
Step 3: D-Glucose 1-phosphate <=> UDP-glucose. UTP + D-Glucose 1-phosphate <=> Diphosphate + UDP-glucose (R00289, EC 2.7.7.9). Catalysed by UTP--glucose-1-phosphate uridylyltransferase: MI149_23960.

## GDP-Man biosynthesis, Fru-6P => GDP-Man (module M01000, complete in this genome)
Step 1: D-Fructose 6-phosphate <=> D-Mannose 6-phosphate. D-Mannose 6-phosphate <=> D-Fructose 6-phosphate (R00772, EC 5.3.1.8). Catalysed by mannose-6-phosphate isomerase: manA (MI149_08435).
Step 2: D-Mannose 6-phosphate <=> D-Mannose 1-phosphate (R01818, EC 5.4.2.8). Catalysed by phosphomannomutase: MI149_07945, MI149_08425.
Step 3: D-Mannose 1-phosphate <=> GDP-mannose. GTP + D-Mannose 1-phosphate <=> Diphosphate + GDP-mannose (R00885, EC 2.7.7.13). Catalysed by mannose-1-phosphate guanylyltransferase: MI149_08385.

## UDP-GlcA/GalA biosynthesis, UDP-Glc => UDP-GlcA => UDP-GalA (module M00999, complete in this genome)
Step 1: UDP-glucose => UDP-glucuronate. UDP-glucose + H2O + 2 NAD+ <=> UDP-glucuronate + 2 NADH + 2 H+ (R00286, EC 1.1.1.22). Catalysed by UDPglucose 6-dehydrogenase: MI149_02885, MI149_08175.
Step 2: UDP-glucuronate <=> UDP-D-galacturonate (R01385, EC 5.1.3.6). Catalysed by UDP-glucuronate 4-epimerase: MI149_06185, MI149_28815.

## UDP-Galf biosynthesis, UDP-Glc => UDP-Galf (module M01004, complete in this genome)
Step 1: UDP-glucose <=> UDP-alpha-D-galactose (R00291, EC 5.1.3.2). Catalysed by UDP-glucose 4-epimerase: MI149_26755, MI149_04290, galE (MI149_07975), MI149_17730.
Step 2: UDP-alpha-D-galactose <=> UDP-alpha-D-galactofuranose (R00505, EC 5.4.99.9). Catalysed by UDP-galactopyranose mutase: glf (MI149_28030).

## Further reactions
D-Glucosamine 6-phosphate => D-Fructose 6-phosphate. D-Glucosamine 6-phosphate + H2O <=> D-Fructose 6-phosphate + Ammonia (R00765, EC 3.5.99.6). Catalysed by glucosamine-6-phosphate deaminase: nagB (MI149_28450).
N-Acetyl-D-glucosamine 6-phosphate => D-Glucosamine 6-phosphate. N-Acetyl-D-glucosamine 6-phosphate + H2O <=> D-Glucosamine 6-phosphate + Acetate (R02059, EC 3.5.1.25). Catalysed by N-acetylglucosamine-6-phosphate deacetylase: nagA (MI149_28455).
N-Acetyl-D-glucosamine => N-Acetyl-D-glucosamine 6-phosphate. Protein N(pi)-phospho-L-histidine + N-Acetyl-D-glucosamine <=> Protein histidine + N-Acetyl-D-glucosamine 6-phosphate (R05199, EC 2.7.1.193). Catalysed by sugar PTS system EIIA component: MI149_28445.
D-Glucosaminide => D-Glucosamine. D-Glucosamine + D-Glucosaminide <=> D-Glucosaminide + H2O (R01966, EC 3.2.1.165). Catalysed by exo-1,4-beta-D-glucosaminidase: MI149_16475.
Chitobiose => N-Acetyl-D-glucosamine. Chitobiose + H2O <=> 2 N-Acetyl-D-glucosamine (R00022, EC 3.2.1.52). Catalysed by beta-N-acetylhexosaminidase: MI149_02140.
N-Acetylmuramate => N-Acetylmuramic acid 6-phosphate. N-Acetylmuramate + Protein N(pi)-phospho-L-histidine <=> N-Acetylmuramic acid 6-phosphate + Protein histidine (R08559, EC 2.7.1.192). Catalysed by sugar PTS system EIIA component: MI149_28445.
alpha-D-Glucose 6-phosphate <=> beta-D-Fructose 6-phosphate (R02740, EC 5.3.1.9). Catalysed by glucose-6-phosphate isomerase: pgi (MI149_24220).
alpha-D-Glucose 6-phosphate <=> D-Fructose 6-phosphate (R13199, EC 5.3.1.9). Catalysed by glucose-6-phosphate isomerase: pgi.
D-Glucose 1-phosphate <=> ADP-glucose. ATP + D-Glucose 1-phosphate <=> Diphosphate + ADP-glucose (R00948, EC 2.7.7.27). Catalysed by glucose-1-phosphate adenylyltransferase: glgC (MI149_23135).
D-Glucose 1-phosphate <=> CDP-glucose. CTP + D-Glucose 1-phosphate <=> Diphosphate + CDP-glucose (R00956, EC 2.7.7.33). Catalysed by glucose-1-phosphate cytidylyltransferase: MI149_08260.
UDP-L-arabinose <=> UDP-L-arabinofuranose (R09009, EC 5.4.99.9). Catalysed by UDP-galactopyranose mutase: glf.
GDP-L-fucose <=> GDP-4-dehydro-6-deoxy-D-mannose. GDP-L-fucose + NADP+ <=> GDP-4-dehydro-6-deoxy-D-mannose + NADPH + H+ (R05692, EC 1.1.1.271). Catalysed by GDP-L-fucose synthase: MI149_05430.
D-Glucose => alpha-D-Glucose 6-phosphate. Protein N(pi)-phospho-L-histidine + D-Glucose <=> Protein histidine + alpha-D-Glucose 6-phosphate (R02738, EC 2.7.1.199). Catalysed by sugar PTS system EIIA component: MI149_28445.

## Other genes on the map
MI149_05445: nucleotide sugar dehydrogenase [K13015; EC 1.1.1.136]
gmd (MI149_05435): GDP-mannose 4,6-dehydratase [K01711; EC 4.2.1.47]

## Compounds on the reference map, across all species
UDP-glucose; D-Glucose; UDP-N-acetyl-alpha-D-glucosamine; UDP-alpha-D-galactose; D-Fructose 6-phosphate; D-Fructose; GDP-mannose; D-Glucose 1-phosphate; CMP-N-acetylneuraminate; N-Acetyl-D-glucosamine; D-Mannose; UDP-glucuronate; D-Xylose; UDP-D-xylose; D-Glucuronate; UDP-N-acetyl-D-galactosamine; D-Arabinose; L-Arabinose; alpha-D-Glucose; N-Acetylneuraminate; D-Mannose 6-phosphate; GDP-L-fucose; D-Glucosamine; D-Galacturonate; D-Glucosamine 6-phosphate; N-Acetyl-D-glucosamine 6-phosphate; GDP-glucose; alpha-D-Galactose 1-phosphate; Chitin; ADP-glucose; CDP-glucose; UDP-D-galacturonate; D-Mannose 1-phosphate; N-Acetyl-D-mannosamine; alpha-D-Glucose 6-phosphate; Pectin; Chitosan; UDP-L-arabinose; GDP-D-mannuronate; alpha-D-Galactose; Ferricytochrome b5; Ferrocytochrome b5; L-Fucose; UDP-N-acetylmuramate; N-Acetyl-D-galactosamine; UDP-N-acetyl-D-mannosamine; CDP-4-dehydro-6-deoxy-D-glucose; GDP-4-dehydro-6-deoxy-D-mannose; UDP-apiose; Chitobiose; CDP-abequose; UDP-L-rhamnose; GDP-L-galactose; 1,4-beta-D-Xylan; Arabinan; N-Acetylmuramate; GDP-6-deoxy-D-talose; L-Fucose 1-phosphate; GDP-6-deoxy-D-mannose; N-Glycoloyl-neuraminate; CDP-3,6-dideoxy-D-glucose; CDP-3,6-dideoxy-D-mannose; CMP-N-glycoloylneuraminate; UDP-alpha-D-galactofuranose; beta-L-Arabinose 1-phosphate; 1-Phospho-alpha-D-galacturonate; UDP-4-dehydro-6-deoxy-D-glucose; N-Acetyl-D-mannosamine 6-phosphate; CDP-4-dehydro-3,6-dideoxy-D-glucose; N-Acetyl-alpha-D-glucosamine 1-phosphate; UDP-N-acetyl-2-amino-2-deoxy-D-glucuronate; UDP-2-acetamido-4-dehydro-2,6-dideoxyglucose; UDP-2-acetamido-4-amino-2,4,6-trideoxy-alpha-D-glucose; UDP-N-acetyl-3-(1-carboxyvinyl)-D-glucosamine; D-Glucuronate 1-phosphate; D-Glucosaminide; alpha-D-Glucosamine 1-phosphate; UDP-N-acetyl-D-mannosaminouronate; N-Acetylneuraminate 9-phosphate; D-Galactosamine 6-phosphate; UDP-6-sulfoquinovose; UDP-N-acetyl-D-galactosaminuronic acid; GDP-L-gulose; UDP-L-Ara4N; UDP-L-Ara4FN; UDP-L-Ara4O; Undecaprenyl phosphate alpha-L-Ara4FN; Undecaprenyl phosphate alpha-L-Ara4N; alpha-D-Arabinopyranose 1-phosphate; N-Acetylmuramic acid 6-phosphate; GDP-D-arabinopyranose; CDP-4-dehydro-3,6-dideoxy-D-glucose epimer; CDP-ascarylose; UDP-4-keto-rhamnose; N-Acetyl-alpha-D-galactosamine 1-phosphate; UDP-L-arabinofuranose; UDP-2,3-diacetamido-2,3-dideoxy-alpha-D-glucuronate; UDP-2,3-diacetamido-2,3-dideoxy-alpha-D-mannuronate; 1,6-Anhydro-N-acetyl-beta-muramate; UDP-2-acetamido-2,6-dideoxy-beta-L-arabino-hexos-4-ulose; UDP-4-amino-4,6-dideoxy-N-acetyl-beta-L-altrosamine; UDP-2,4-bis(acetamido)-2,4,6-trideoxy-beta-L-altropyranose; 2,4-Bis(acetamido)-2,4,6-trideoxy-beta-L-altropyranose; Pseudaminic acid; CMP-pseudaminic acid; UDP-N,N'-diacetylbacillosamine; UDP-2-acetamido-3-amino-2,3-dideoxy-alpha-D-glucuronate; UDP-2-acetamido-2-deoxy-alpha-D-ribo-hex-3-uluronate; N,N'-Diacetyllegionaminate; CMP-N,N'-diacetyllegionaminate; 2,4-Diacetamido-2,4,6-trideoxy-D-mannopyranose; GDP-4-amino-4,6-dideoxy-alpha-D-mannose; GDP-4-acetamido-4,6-dideoxy-alpha-D-mannose; 3-Deoxy-D-glycero-D-galacto-non-2-ulopyranosonate; N-Acetylmuramic acid alpha-1-phosphate; 3-Deoxy-D-glycero-D-galacto-non-2-ulopyranosonate 9-phosphate; CMP-3-deoxy-D-glycero-D-galacto-non-2-ulopyranosonate; alpha-D-Galactosamine 1-phosphate

## Modules complete in this genome
UDP-Glc biosynthesis, Glc => UDP-Glc (M00549)
UDP-GlcNAc biosynthesis, prokaryotes, Fru-6P => UDP-GlcNAc (M00909)
UDP-MurNAc biosynthesis, Fru-6P => UDP-MurNAc (M00995)
UDP-GlcA/GalA biosynthesis, UDP-Glc => UDP-GlcA => UDP-GalA (M00999)
UDP-Galf biosynthesis, UDP-Glc => UDP-Galf (M01004)
GDP-Man biosynthesis, Fru-6P => GDP-Man (M01000)

## Related pathways
Glycolysis / Gluconeogenesis; Pentose and glucuronate interconversions; Fructose and mannose metabolism; Galactose metabolism; Ascorbate and aldarate metabolism; Starch and sucrose metabolism; Polyketide sugar unit biosynthesis; Acarbose and validamycin biosynthesis; Lipopolysaccharide biosynthesis; Peptidoglycan biosynthesis
